Organism: Rattus norvegicus (translated from human by orthology)
Evidence: text mining, prediction, high-throughput screens or automatic expansion of pathway diagrams; not curated as such by hand

Text-mined or predicted regulation:
1. [this gene product] ([this gene product]) represses transcription of [this gene product] [ExTRI; PMID 15694670, 21784138, 22535523]
2. Tbx2 induces transcription of [this gene product] [ExTRI; PMID 18534921]
3. Tcf3 represses transcription of [this gene product] [GEREDB; PMID 18483421]
4. Tp53 (Cellular tumor antigen p53) induces transcription of [this gene product] [ExTRI; PMID 17265068]
5. Transcription factors without a cited paper, each regulates transcription of [this gene product]: A0A0A0MY02, A6KC47, Arid2, Smad4, Sp1, Zc3h8 [ReMap, DoRothEA confidence D]; A0A8I5ZMQ8, A6IHU9, Egr1, Gata3, Hnf4a, Prdm14, Tfap2c [PAZAR, DoRothEA confidence D]; Foxa1 [ENCODE-proximal, PAZAR, DoRothEA confidence D]; Suz12, Taf1, Tcf12 [ENCODE-proximal]

Target: Tbx3
Identifier: Q7TST9
Protein name: T-box transcription factor TBX3